1,6-anhydro-N-acetylmuramate degradation in Rhodopila globiformis

Class: Amino-sugar metabolism. Proteins placed by automatic annotation (unreviewed entries).

Member: anhydro-N-acetylmuramic acid kinase (EC 2.7.1.170). Genes: anmK (CCS01_29320, A0A2S6MWT5)
  1,6-anhydro-N-acetyl-beta-muramate + ATP + H2O = N-acetyl-D-muramate 6-phosphate + ADP + H(+) [RHEA:24952]
